Organism: Olea europaea
Source: MapMan bin assignment (PLAZA 5.0)

Genes assigned to this bin (12):
Oeu000087.1, Oeu013539.1, Oeu055274.1, Oeu005027.1, Oeu052580.1, Oeu027968.9, Oeu000086.1, Oeu045233.2, Oeu036642.1, Oeu030888.1, Oeu056535.1, Oeu044757.4

MapMan bin: Coenzyme metabolism > S-adenosyl methionine (SAM) cycle > S-adenosyl methionine synthetase
Identifier: 7.3.1
Parent bin: Coenzyme metabolism > S-adenosyl methionine (SAM) cycle
